AGORA2 Enterococcus raffinosus ATCC 49464: Unassigned
Organism: Enterococcus raffinosus ATCC 49464
3 reactions and 2 genes.

reaction | equation | compartment | EC | gene rule | PMID
ATP:(R)-Glycerate 3-Phosphotransferase Ec:2.7.1.31 | ATP + D-glycerate → 3-Phospho-D-glycerate + ADP + H+ | cytosol | 2.7.1.31 | UAK_RS18560 | -
Isocitrate:NADP+ Oxidoreductase (Decarboxylating) Ec:1.1.1.42 | Isocitrate + NADP+ ⇌ oxalatosuccinate(3-) + H+ + NADPH | cytosol | 1.1.1.42 | UAK_RS14490 | -
Oxalosuccinate:NADP+ Oxidoreductase (Decarboxylating) Ec:1.1.1.42 | oxalatosuccinate(3-) + H+ → 2-Oxoglutarate + CO2 | cytosol | 1.1.1.42 | UAK_RS14490 | -

Genes: UAK_RS14490, UAK_RS18560